A KEGG organism pathway
Organism: Streptomyces rapamycinicus (Prokaryotes > Bacteria > Actinomycetota > Streptomyces)
Projected from a reference pathway through KEGG orthologs, so not all of it need apply to this organism.

[Reactions]
  Pretetramid => 6-Methylpretetramide. S-Adenosyl-L-methionine + Pretetramid <=> S-Adenosyl-L-homocysteine + 6-Methylpretetramide (R09189, EC 2.1.1.-). Catalysed by C-methyltransferase: M271_12995.
  6-Methylpretetramide => 4-Hydroxy-6-methylpretetramide. 6-Methylpretetramide + NADPH + Oxygen + H+ <=> 4-Hydroxy-6-methylpretetramide + NADP+ + H2O (R05463, EC 1.14.13.232). Catalysed by 6-methylpretetramide 4-monooxygenase: M271_30845.
  Tetracycline => Chlortetracycline. Tetracycline + FADH2 + Cl- + Oxygen + H+ <=> Chlortetracycline + FAD + 2 H2O (R11478, EC 1.14.19.49). Catalysed by tetracycline 7-halogenase / FADH2 O2-dependent halogenase: M271_09845.

[Other genes on the map]
  M271_09870: hypothetical protein [K21297; EC 1.5.1.36]

This pathway is Biosynthesis of type II polyketide products - Streptomyces rapamycinicus.
KEGG pathway src01057
Class: Metabolism > Metabolism of terpenoids and polyketides
